Galactose metabolism in Mesorhizobium prunaredense

Class: Carbohydrate metabolism. Proteins placed by automatic annotation (unreviewed entries).

Member: UDP-glucose 4-epimerase (EC 5.1.3.2). Genes: exoB (BQ8794_20022, A0A1R3V9F1), exoB (BQ8794_50300, A0A1R3VE79), exoB (BQ8794_70016, A0A1R3VGN9)
  UDP-alpha-D-glucose = UDP-alpha-D-galactose [RHEA:22168]
